Biotin metabolism - Marixanthomonas sp. SCSIO 43207
KEGG pathway marx00780
Organism: Marixanthomonas sp. SCSIO 43207 (Prokaryotes > Bacteria > Bacteroidota > Marixanthomonas)
The steps and any description are KEGG's general ones. This genome's genes are matched to them by orthology.
Class: Metabolism > Metabolism of cofactors and vitamins

Biotin (vitamin H or vitamin B7) is the essential cofactor of biotin-dependent carboxylases, such as pyruvate carboxylase and acetyl-CoA carboxylase. Mammals cannot synthesize biotin, while in bacteria, fungi, and plants it is synthesized from pimelate thioester through different pathways. In E. coli and many organisms, pimelate thioester is derived from malonyl-ACP. The pathway starts with the methylation to malonyl-ACP methyl ester, followed by the fatty acid chain elongation cycle to form pimeloyl-ACP methyl ester, which is then demethylated to form pimeloyl-ACP. Pimeloyl-ACP is converted to biotin through the final four steps in the biotin bicyclic ring assembly, which are conserved among biotin-producing organisms. In B. subtilis, biotin is derived from pimeloyl-ACP formed by oxidative cleavage of long-chain acyl-ACPs. Some bacteria synthesize biotin from pimeloyl-CoA derived from pimelate. Biotin is covalently attached to biotin-dependent carboxylase by biotin protein ligase, also known as holocarboxylase synthase in mammals, to form an active holocarboxylase. After degradation of the biotinylated carboxylase into biocytin, it is further degraded by biotinidase to release free biotin, which is recycled in holocarboxylase synthesis. Biotin is catabolized by beta-oxidation of the valeric acid side chain or oxidation of sulfur in the heterocyclic ring.

Pimeloyl-ACP biosynthesis, BioC-BioH pathway, malonyl-ACP => pimeloyl-ACP (module M00572, partly present):
Step 1: Malonyl-[acyl-carrier protein] => Malonyl-[acp] methyl ester. Reaction R09543. No gene is listed for this step.
Step 2: Malonyl-[acp] methyl ester => 3-Ketoglutaryl-[acp] methyl ester. Malonyl-[acp] methyl ester + Malonyl-[acyl-carrier protein] <=> 3-Ketoglutaryl-[acp] methyl ester + CO2 + Acyl-carrier protein (R10115, EC 2.3.1.179, 2.3.1.41). Catalysed by 3-oxoacyl-[acyl-carrier-protein] synthase I: INR76_02735, INR76_02750, INR76_10675; 3-oxoacyl-[acyl-carrier-protein] synthase II: fabF (INR76_04495).
Step 3: 3-Ketoglutaryl-[acp] methyl ester => 3-Hydroxyglutaryl-[acp] methyl ester. 3-Ketoglutaryl-[acp] methyl ester + NADPH + H+ <=> 3-Hydroxyglutaryl-[acp] methyl ester + NADP+ (R10116, EC 1.1.1.100). Catalysed by 3-oxoacyl-[acyl-carrier protein] reductase: INR76_01225, fabG (INR76_02765), fabG (INR76_11400).
Step 4: 3-Hydroxyglutaryl-[acp] methyl ester => Enoylglutaryl-[acp] methyl ester. 3-Hydroxyglutaryl-[acp] methyl ester <=> Enoylglutaryl-[acp] methyl ester + H2O (R10117, EC 4.2.1.59). Catalysed by 3-hydroxyacyl-[acyl-carrier-protein] dehydratase: INR76_02715, INR76_10670.
Step 5: Enoylglutaryl-[acp] methyl ester => Glutaryl-[acp] methyl ester. Enoylglutaryl-[acp] methyl ester + NADPH + H+ <=> Glutaryl-[acp] methyl ester + NADP+ (R10118, EC 1.3.1.10). Catalysed by enoyl-[acyl-carrier protein] reductase I: INR76_13825.
Step 6: Glutaryl-[acp] methyl ester => 3-Ketopimeloyl-[acp] methyl ester. Glutaryl-[acp] methyl ester + Malonyl-[acyl-carrier protein] <=> 3-Ketopimeloyl-[acp] methyl ester + CO2 + Acyl-carrier protein (R10119, EC 2.3.1.179, 2.3.1.41). Catalysed by 3-oxoacyl-[acyl-carrier-protein] synthase I: INR76_02735, INR76_02750, INR76_10675; 3-oxoacyl-[acyl-carrier-protein] synthase II: fabF.
Step 7: 3-Ketopimeloyl-[acp] methyl ester => 3-Hydroxypimeloyl-[acp] methyl ester. 3-Ketopimeloyl-[acp] methyl ester + NADPH + H+ <=> 3-Hydroxypimeloyl-[acp] methyl ester + NADP+ (R10120, EC 1.1.1.100). Catalysed by 3-oxoacyl-[acyl-carrier protein] reductase: INR76_01225, fabG.
Step 8: 3-Hydroxypimeloyl-[acp] methyl ester => Enoylpimeloyl-[acp] methyl ester. 3-Hydroxypimeloyl-[acp] methyl ester <=> Enoylpimeloyl-[acp] methyl ester + H2O (R10121, EC 4.2.1.59). Catalysed by 3-hydroxyacyl-[acyl-carrier-protein] dehydratase: INR76_02715, INR76_10670.
Step 9: Enoylpimeloyl-[acp] methyl ester => Pimeloyl-[acyl-carrier protein] methyl ester. Enoylpimeloyl-[acp] methyl ester + NADPH + H+ <=> Pimeloyl-[acyl-carrier protein] methyl ester + NADP+ (R10122, EC 1.3.1.10). Catalysed by enoyl-[acyl-carrier protein] reductase I: INR76_13825.
Step 10: Pimeloyl-[acyl-carrier protein] methyl ester => Pimeloyl-[acyl-carrier protein]. Reaction R09725. No gene is listed for this step.

Further reactions:
* Biotin => Biotinyl-5'-AMP. ATP + Biotin <=> Diphosphate + Biotinyl-5'-AMP (R01074, EC 6.3.4.15). Catalysed by BirA family transcriptional regulator, biotin operon repressor / biotin---[acetyl-CoA-carboxylase] ligase: INR76_00925.
* Biotinyl-5'-AMP => Holo-[carboxylase]. Biotinyl-5'-AMP + Apo-[carboxylase] <=> AMP + Holo-[carboxylase] (R05145, EC 6.3.4.15). Catalysed by BirA family transcriptional regulator, biotin operon repressor / biotin---[acetyl-CoA-carboxylase] ligase: INR76_00925.
